AGORA2 Serratia rubidaea NCTC10848: Fatty acid synthesis
Organism: Serratia rubidaea NCTC10848
126 reactions and 27 genes.

1. 2-methylpropionyl-ACPmalonyl-[acyl-carrier-protein] C-acyltransferase (decarboxylating), EC 2.3.1.41
   2-methylpropionyl-ACP,isobutyryl-ACP + H+ + Malonyl-[acyl-carrier protein] => 4-methyl-3-oxo-pentanoyl-ACP + acyl carrier protein + CO2  (cytosol)
   Genes: DQN11_RS13870 and (DQN11_RS11935 or DQN11_RS04640 or DQN11_RS20755 or DQN11_RS13850)

2. 4-methyl-3-oxo-pentanoyl-ACPNADP+ oxidoreductase, EC 1.1.1.100
   4-methyl-3-oxo-pentanoyl-ACP + H+ + NADPH <=> 4-methyl-3-hydroxy-pentanoyl-ACP + NADP+  (cytosol)
   Genes: DQN11_RS11265 or DQN11_RS03190 or DQN11_RS20410 or DQN11_RS20750 or DQN11_RS03605 or DQN11_RS11955 or DQN11_RS04335 or DQN11_RS03565 or DQN11_RS11325 or DQN11_RS13860 or DQN11_RS12255 or DQN11_RS04655 or DQN11_RS13580 or DQN11_RS06535

3. 3-methylbutanoyl-ACPmalonyl-[acyl-carrier-protein] C-acyltransferase (decarboxylating), EC 2.3.1.41
   3-methylbutanoyl-ACP,isovaleryl-ACP + H+ + Malonyl-[acyl-carrier protein] => 5-methyl-3-oxo-hexanoyl-ACP + acyl carrier protein + CO2  (cytosol)
   Genes: (DQN11_RS11935 or DQN11_RS04640 or DQN11_RS20755 or DQN11_RS13850) and DQN11_RS13870

4. 5-methyl-3-oxo-hexanoyl-ACPNADP+ oxidoreductase, EC 1.1.1.100
   5-methyl-3-oxo-hexanoyl-ACP + H+ + NADPH <=> 5-methyl-3-hydroxy-hexanoyl-ACP + NADP+  (cytosol)
   Genes: DQN11_RS03565 or DQN11_RS11325 or DQN11_RS04335 or DQN11_RS11955 or DQN11_RS12255 or DQN11_RS04655 or DQN11_RS13860 or DQN11_RS13580 or DQN11_RS06535 or DQN11_RS11265 or DQN11_RS03190 or DQN11_RS20410 or DQN11_RS20750 or DQN11_RS03605

5. 5-methyl-3-hydroxy-hexanoyl-ACP hydro-lyase, EC 4.2.1.59
   5-methyl-3-hydroxy-hexanoyl-ACP => 5-methyl-trans-hex-2-enoyl-ACP + H2O  (cytosol)

6. 5mthex2eACP[c][e]:nad[c]P+ oxidoreductase (A-specific), EC 1.3.1.10
   5-methyl-trans-hex-2-enoyl-ACP + H+ + NADPH => 5-methyl-hexanoyl-ACP + NADP+  (cytosol)
   Genes: DQN11_RS00305

7. 5-methyl-hexanoyl-ACPmalonyl-[acyl-carrier-protein] C-acyltransferase (decarboxylating), EC 2.3.1.41
   5-methyl-hexanoyl-ACP + H+ + Malonyl-[acyl-carrier protein] => 7-methyl-3-oxo-octanoyl-ACP + acyl carrier protein + CO2  (cytosol)
   Genes: (DQN11_RS20755 or DQN11_RS13850 or DQN11_RS11935 or DQN11_RS04640) and DQN11_RS13870

8. 7-methyl-3-oxo-octanoyl-ACPNADP+ oxidoreductase, EC 1.1.1.100
   7-methyl-3-oxo-octanoyl-ACP + H+ + NADPH <=> 7-methyl-3-hydroxy-octanoyl-ACP + NADP+  (cytosol)
   Genes: DQN11_RS06535 or DQN11_RS13580 or DQN11_RS13860 or DQN11_RS12255 or DQN11_RS04655 or DQN11_RS11955 or DQN11_RS03565 or DQN11_RS04335 or DQN11_RS11325 or DQN11_RS03605 or DQN11_RS20410 or DQN11_RS20750 or DQN11_RS03190 or DQN11_RS11265

9. 7-methyl-3-hydroxy-octanoyl-ACP hydro-lyase, EC 4.2.1.59
   7-methyl-3-hydroxy-octanoyl-ACP => 7-methyl-trans-oct-2-enoyl-ACP + H2O  (cytosol)

10. 7mtoct2eACP[c][e]:nad[c]P+ oxidoreductase (A-specific), EC 1.3.1.10
   7-methyl-trans-oct-2-enoyl-ACP + H+ + NADPH => 7-methyl-octanoyl-ACP + NADP+  (cytosol)
   Genes: DQN11_RS00305

11. 7-methyl-octanoyl-ACPmalonyl-[acyl-carrier-protein] C-acyltransferase (decarboxylating), EC 2.3.1.41
   7-methyl-octanoyl-ACP + H+ + Malonyl-[acyl-carrier protein] => 9-methyl-3-oxo-decanoyl-ACP + acyl carrier protein + CO2  (cytosol)
   Genes: (DQN11_RS04640 or DQN11_RS11935 or DQN11_RS20755 or DQN11_RS13850) and DQN11_RS13870

12. 9-methyl-3-oxo-decanoyl-ACPNADP+ oxidoreductase, EC 1.1.1.100
   9-methyl-3-oxo-decanoyl-ACP + H+ + NADPH <=> 9-methyl-3-hydroxy-decanoyl-ACP + NADP+  (cytosol)
   Genes: DQN11_RS06535 or DQN11_RS13580 or DQN11_RS13860 or DQN11_RS12255 or DQN11_RS04655 or DQN11_RS11955 or DQN11_RS03565 or DQN11_RS04335 or DQN11_RS11325 or DQN11_RS03605 or DQN11_RS20410 or DQN11_RS20750 or DQN11_RS03190 or DQN11_RS11265

13. 9-methyl-3-hydroxy-decanoyl-ACP hydro-lyase, EC 4.2.1.59
   9-methyl-3-hydroxy-decanoyl-ACP => 9-methyl-trans-dec-2-enoyl-ACP + H2O  (cytosol)

14. 9mtdec2eACP[c][e]:nad[c]P+ oxidoreductase (A-specific, EC 1.3.1.10
   9-methyl-trans-dec-2-enoyl-ACP + H+ + NADPH => 9-methyl-decanoyl-ACP + NADP+  (cytosol)
   Genes: DQN11_RS00305

15. 9-methyl-decanoyl-ACPmalonyl-[acyl-carrier-protein] C-acyltransferase (decarboxylating), EC 2.3.1.41
   9-methyl-decanoyl-ACP + H+ + Malonyl-[acyl-carrier protein] => 11-methyl-3-oxo-dodecanoyl-ACP + acyl carrier protein + CO2  (cytosol)
   Genes: (DQN11_RS13850 or DQN11_RS20755 or DQN11_RS04640 or DQN11_RS11935) and DQN11_RS13870

16. 11-methyl-3-oxo-dodecanoyl-ACPNADP+ oxidoreductase, EC 1.1.1.100
   11-methyl-3-oxo-dodecanoyl-ACP + H+ + NADPH <=> 11-methyl-3-hydroxy-dodecanoyl-ACP + NADP+  (cytosol)
   Genes: DQN11_RS03190 or DQN11_RS11265 or DQN11_RS03605 or DQN11_RS20410 or DQN11_RS20750 or DQN11_RS12255 or DQN11_RS04655 or DQN11_RS13860 or DQN11_RS11325 or DQN11_RS03565 or DQN11_RS04335 or DQN11_RS11955 or DQN11_RS06535 or DQN11_RS13580

17. 11-methyl-3-hydroxy-dodecanoyl-ACP hydro-lyase, EC 4.2.1.59
   11-methyl-3-hydroxy-dodecanoyl-ACP => 11-methyl-trans-dodec-2-enoyl-ACP + H2O  (cytosol)

18. 11mtddec2eACP[c][e]:nad[c]P+ oxidoreductase (A-specific), EC 1.3.1.10
   11-methyl-trans-dodec-2-enoyl-ACP + H+ + NADPH => 11-methyl-dodecanoyl-ACP + NADP+  (cytosol)
   Genes: DQN11_RS00305

19. 11-methyl-dodecanoyl-ACPmalonyl-[acyl-carrier-protein] C-acyltransferase (decarboxylating), EC 2.3.1.41
   11-methyl-dodecanoyl-ACP + H+ + Malonyl-[acyl-carrier protein] => 13-methyl-3-oxo-tetra-decanoyl-ACP + acyl carrier protein + CO2  (cytosol)
   Genes: (DQN11_RS20755 or DQN11_RS13850 or DQN11_RS11935 or DQN11_RS04640) and DQN11_RS13870

20. 13-methyl-3-oxo-tetra-decanoyl-ACPNADP+ oxidoreductase, EC 1.1.1.100
   13-methyl-3-oxo-tetra-decanoyl-ACP + H+ + NADPH <=> 13-methyl-3-hydroxy-tetra-decanoyl-ACP + NADP+  (cytosol)
   Genes: DQN11_RS04655 or DQN11_RS12255 or DQN11_RS13860 or DQN11_RS03565 or DQN11_RS11325 or DQN11_RS04335 or DQN11_RS11955 or DQN11_RS06535 or DQN11_RS13580 or DQN11_RS03190 or DQN11_RS11265 or DQN11_RS03605 or DQN11_RS20750 or DQN11_RS20410

21. 13-methyl-3-hydroxy-tetra-decanoyl-ACP hydro-lyase, EC 4.2.1.59
   13-methyl-3-hydroxy-tetra-decanoyl-ACP => 13-methyl-trans-tetra-dec-2-enoyl-ACP + H2O  (cytosol)

22. 13mtmrs2eACP[c][e]:nad[c]P+ oxidoreductase (A-specific), EC 1.3.1.10
   13-methyl-trans-tetra-dec-2-enoyl-ACP + H+ + NADPH => 13-methyl-tetra-decanoyl-ACP + NADP+  (cytosol)
   Genes: DQN11_RS00305

23. 13-methyl-tetra-decanoyl-ACPmalonyl-[acyl-carrier-protein] C-acyltransferase (decarboxylating), EC 2.3.1.41
   13-methyl-tetra-decanoyl-ACP + H+ + Malonyl-[acyl-carrier protein] => 15-methyl-3-oxo-hexa-decanoyl-ACP + acyl carrier protein + CO2  (cytosol)
   Genes: (DQN11_RS04640 or DQN11_RS11935 or DQN11_RS13850 or DQN11_RS20755) and DQN11_RS13870

24. 15-methyl-3-oxo-hexa-decanoyl-ACPNADP+ oxidoreductase, EC 1.1.1.100
   15-methyl-3-oxo-hexa-decanoyl-ACP + H+ + NADPH <=> 15-methyl-3-hydroxy-hexa-decanoyl-ACP + NADP+  (cytosol)
   Genes: DQN11_RS13580 or DQN11_RS06535 or DQN11_RS11955 or DQN11_RS04335 or DQN11_RS03565 or DQN11_RS11325 or DQN11_RS13860 or DQN11_RS12255 or DQN11_RS04655 or DQN11_RS20410 or DQN11_RS20750 or DQN11_RS03605 or DQN11_RS11265 or DQN11_RS03190

25. 15-methyl-3-hydroxy-hexa-decanoyl-ACP hydro-lyase, EC 4.2.1.59
   15-methyl-3-hydroxy-hexa-decanoyl-ACP => 15-methyl-trans-hexa-dec-2-enoyl-ACP + H2O  (cytosol)

26. 15mtpalm2eACP[c][e]:nad[c]P+ oxidoreductase (A-specific), EC 1.3.1.10
   15-methyl-trans-hexa-dec-2-enoyl-ACP + H+ + NADPH => 15-methyl-hexa-decanoyl-ACP + NADP+  (cytosol)
   Genes: DQN11_RS00305

27. 4-methyl-3-oxo-hexanoyl-ACPmalonyl-[acyl-carrier-protein] C-acyltransferase (decarboxylating), EC 2.3.1.41
   2-methylbutanoyl-ACP,2-methylbutyryl-ACP + H+ + Malonyl-[acyl-carrier protein] => 4-methyl-3-oxo-hexanoyl-ACP + acyl carrier protein + CO2  (cytosol)
   Genes: DQN11_RS13870 and (DQN11_RS04640 or DQN11_RS11935 or DQN11_RS20755 or DQN11_RS13850)

28. 4-methyl-3-oxo-hexanoyl-ACPNADP+ oxidoreductase, EC 1.1.1.100
   4-methyl-3-oxo-hexanoyl-ACP + H+ + NADPH <=> 4-methyl-3-hydroxy-hexanoyl-ACP + NADP+  (cytosol)
   Genes: DQN11_RS03605 or DQN11_RS20410 or DQN11_RS20750 or DQN11_RS03190 or DQN11_RS11265 or DQN11_RS06535 or DQN11_RS13580 or DQN11_RS13860 or DQN11_RS12255 or DQN11_RS04655 or DQN11_RS11955 or DQN11_RS03565 or DQN11_RS04335 or DQN11_RS11325

29. 4-methyl-3-hydroxy-hexanoyl-ACP hydro-lyase, EC 4.2.1.59
   4-methyl-3-hydroxy-hexanoyl-ACP => 4-methyl-trans-hex-2-enoyl-ACP + H2O  (cytosol)

30. 4mthex2eACP[c][e]:nad[c]P+ oxidoreductase (A-specific), EC 1.3.1.10
   4-methyl-trans-hex-2-enoyl-ACP + H+ + NADPH => 4-methyl-hexanoyl-ACP + NADP+  (cytosol)
   Genes: DQN11_RS00305

31. 4-methyl-hexanoyl-ACPmalonyl-[acyl-carrier-protein] C-acyltransferase (decarboxylating), EC 2.3.1.41
   4-methyl-hexanoyl-ACP + H+ + Malonyl-[acyl-carrier protein] => 6-methyl-3-oxo-octanoyl-ACP + acyl carrier protein + CO2  (cytosol)
   Genes: (DQN11_RS11935 or DQN11_RS04640 or DQN11_RS13850 or DQN11_RS20755) and DQN11_RS13870

32. 6-methyl-3-oxo-octanoyl-ACPNADP+ oxidoreductase, EC 1.1.1.100
   6-methyl-3-oxo-octanoyl-ACP + H+ + NADPH <=> 6-methyl-3-hydroxy-octanoyl-ACP + NADP+  (cytosol)
   Genes: DQN11_RS11265 or DQN11_RS03190 or DQN11_RS20410 or DQN11_RS20750 or DQN11_RS03605 or DQN11_RS04335 or DQN11_RS03565 or DQN11_RS11325 or DQN11_RS11955 or DQN11_RS04655 or DQN11_RS12255 or DQN11_RS13860 or DQN11_RS13580 or DQN11_RS06535

33. 6-methyl-3-hydroxy-octanoyl-ACP hydro-lyase, EC 4.2.1.59
   6-methyl-3-hydroxy-octanoyl-ACP => 6-methyl-trans-oct-2-enoyl-ACP + H2O  (cytosol)

34. 6mtoct2eACP[c][e]:nad[c]P+ oxidoreductase (A-specific), EC 1.3.1.10
   6-methyl-trans-oct-2-enoyl-ACP + H+ + NADPH => 6-methyl-octanoyl-ACP + NADP+  (cytosol)
   Genes: DQN11_RS00305

35. 6-methyl-octanoyl-ACPmalonyl-[acyl-carrier-protein] C-acyltransferase (decarboxylating), EC 2.3.1.41
   6-methyl-octanoyl-ACP + H+ + Malonyl-[acyl-carrier protein] => 8-methyl-3-oxo-decanoyl-ACP + acyl carrier protein + CO2  (cytosol)
   Genes: DQN11_RS13870 and (DQN11_RS11935 or DQN11_RS04640 or DQN11_RS20755 or DQN11_RS13850)

36. 8-methyl-3-oxo-decanoyl-ACPNADP+ oxidoreductase, EC 1.1.1.100
   8-methyl-3-oxo-decanoyl-ACP + H+ + NADPH <=> 8-methyl-3-hydroxy-decanoyl-ACP + NADP+  (cytosol)
   Genes: DQN11_RS20410 or DQN11_RS20750 or DQN11_RS03605 or DQN11_RS11265 or DQN11_RS03190 or DQN11_RS13580 or DQN11_RS06535 or DQN11_RS11955 or DQN11_RS03565 or DQN11_RS11325 or DQN11_RS04335 or DQN11_RS13860 or DQN11_RS12255 or DQN11_RS04655

37. 8-methyl-3-hydroxy-decanoyl-ACP hydro-lyase, EC 4.2.1.59
   8-methyl-3-hydroxy-decanoyl-ACP => 8-methyl-trans-dec-2-enoyl-ACP + H2O  (cytosol)

38. 8mtdec2eACP[c][e]:nad[c]P+ oxidoreductase (A-specific), EC 1.3.1.10
   8-methyl-trans-dec-2-enoyl-ACP + H+ + NADPH => 8-methyl-decanoyl-ACP + NADP+  (cytosol)
   Genes: DQN11_RS00305

39. 8-methyl-decanoyl-ACPmalonyl-[acyl-carrier-protein] C-acyltransferase (decarboxylating), EC 2.3.1.41
   8-methyl-decanoyl-ACP + H+ + Malonyl-[acyl-carrier protein] => 10-methyl-3-oxo-dodecanoyl-ACP + acyl carrier protein + CO2  (cytosol)
   Genes: DQN11_RS13870 and (DQN11_RS11935 or DQN11_RS04640 or DQN11_RS13850 or DQN11_RS20755)

40. 10-methyl-3-oxo-dodecanoyl-ACPNADP+ oxidoreductase, EC 1.1.1.100
   10-methyl-3-oxo-dodecanoyl-ACP + H+ + NADPH <=> 10-methyl-3-hydroxy-dodecanoyl-ACP + NADP+  (cytosol)
   Genes: DQN11_RS06535 or DQN11_RS13580 or DQN11_RS13860 or DQN11_RS04655 or DQN11_RS12255 or DQN11_RS11955 or DQN11_RS04335 or DQN11_RS03565 or DQN11_RS11325 or DQN11_RS03605 or DQN11_RS20410 or DQN11_RS20750 or DQN11_RS03190 or DQN11_RS11265

41. 10-methyl-3-hydroxy-dodecanoyl-ACP hydro-lyase, EC 4.2.1.59
   10-methyl-3-hydroxy-dodecanoyl-ACP => 10-methyl-trans-dodec-2-enoyl-ACP + H2O  (cytosol)

42. 10mtddec2eACP[c][e]:nad[c]P+ oxidoreductase (A-specific), EC 1.3.1.10
   10-methyl-trans-dodec-2-enoyl-ACP + H+ + NADPH => 10-methyl-dodecanoyl-ACP + NADP+  (cytosol)
   Genes: DQN11_RS00305

43. 10-methyl-dodecanoyl-ACPmalonyl-[acyl-carrier-protein] C-acyltransferase (decarboxylating), EC 2.3.1.41
   10-methyl-dodecanoyl-ACP + H+ + Malonyl-[acyl-carrier protein] => 12-methyl-3-oxo-tetra-decanoyl-ACP + acyl carrier protein + CO2  (cytosol)
   Genes: (DQN11_RS11935 or DQN11_RS04640 or DQN11_RS13850 or DQN11_RS20755) and DQN11_RS13870

44. 12-methyl-3-oxo-tetra-decanoyl-ACPNADP+ oxidoreductase, EC 1.1.1.100
   12-methyl-3-oxo-tetra-decanoyl-ACP + H+ + NADPH <=> 12-methyl-3-hydroxy-tetra-decanoyl-ACP + NADP+  (cytosol)
   Genes: DQN11_RS11265 or DQN11_RS03190 or DQN11_RS20410 or DQN11_RS20750 or DQN11_RS03605 or DQN11_RS11955 or DQN11_RS03565 or DQN11_RS04335 or DQN11_RS11325 or DQN11_RS13860 or DQN11_RS12255 or DQN11_RS04655 or DQN11_RS13580 or DQN11_RS06535

45. 12-methyl-3-hydroxy-tetra-decanoyl-ACP hydro-lyase, EC 4.2.1.59
   12-methyl-3-hydroxy-tetra-decanoyl-ACP => 12-methyl-trans-tetra-dec-2-enoyl-ACP + H2O  (cytosol)

46. 12mtmrs2eACP[c][e]:nad[c]P+ oxidoreductase (A-specific), EC 1.3.1.10
   12-methyl-trans-tetra-dec-2-enoyl-ACP + H+ + NADPH => 12-methyl-tetra-decanoyl-ACP + NADP+  (cytosol)
   Genes: DQN11_RS00305

47. 12-methyl-tetra-decanoyl-ACPmalonyl-[acyl-carrier-protein] C-acyltransferase (decarboxylating), EC 2.3.1.41
   12-methyl-tetra-decanoyl-ACP + H+ + Malonyl-[acyl-carrier protein] => 14-methyl-3-oxo-hexa-decanoyl-ACP + acyl carrier protein + CO2  (cytosol)
   Genes: (DQN11_RS11935 or DQN11_RS04640 or DQN11_RS20755 or DQN11_RS13850) and DQN11_RS13870

48. 14-methyl-3-oxo-hexa-decanoyl-ACPNADP+ oxidoreductase, EC 1.1.1.100
   14-methyl-3-oxo-hexa-decanoyl-ACP + H+ + NADPH <=> 14-methyl-3-hydroxy-hexa-decanoyl-ACP + NADP+  (cytosol)
   Genes: DQN11_RS06535 or DQN11_RS13580 or DQN11_RS13860 or DQN11_RS12255 or DQN11_RS04655 or DQN11_RS11955 or DQN11_RS04335 or DQN11_RS11325 or DQN11_RS03565 or DQN11_RS03605 or DQN11_RS20750 or DQN11_RS20410 or DQN11_RS03190 or DQN11_RS11265

49. 14-methyl-3-hydroxy-hexa-decanoyl-ACP hydro-lyase, EC 4.2.1.59
   14-methyl-3-hydroxy-hexa-decanoyl-ACP => 14-methyl-trans-hexa-dec-2-enoyl-ACP + H2O  (cytosol)

50. 14mtpalm2eACP[c][e]:nad[c]P+ oxidoreductase (A-specific), EC 1.3.1.10
   14-methyl-trans-hexa-dec-2-enoyl-ACP + H+ + NADPH => 14-methyl-hexa-decanoyl-ACP + NADP+  (cytosol)
   Genes: DQN11_RS00305

51. 10mtundec2eACP[c][e]:nad[c]P+ oxidoreductase (A-specific), EC 1.3.1.10
   10-methyl-trans-undec-2-enoyl-ACP + H+ + NADPH => 10-methyl-undecanoyl-ACP + NADP+  (cytosol)
   Genes: DQN11_RS00305

52. 10-methyl-undecanoyl-ACPmalonyl-[acyl-carrier-protein] C-acyltransferase (decarboxylating), EC 2.3.1.41
   10-methyl-undecanoyl-ACP + H+ + Malonyl-[acyl-carrier protein] => 12-methyl-3-oxo-tridecanoyl-ACP + acyl carrier protein + CO2  (cytosol)
   Genes: DQN11_RS13870 and (DQN11_RS04640 or DQN11_RS11935 or DQN11_RS13850 or DQN11_RS20755)

53. 12-methyl-3-oxo-tridecanoyl-ACPNADP+ oxidoreductase, EC 1.1.1.100
   12-methyl-3-oxo-tridecanoyl-ACP + H+ + NADPH <=> 12-methyl-3-hydroxy-tridecanoyl-ACP + NADP+  (cytosol)
   Genes: DQN11_RS03190 or DQN11_RS11265 or DQN11_RS03605 or DQN11_RS20750 or DQN11_RS20410 or DQN11_RS13860 or DQN11_RS04655 or DQN11_RS12255 or DQN11_RS11955 or DQN11_RS04335 or DQN11_RS11325 or DQN11_RS03565 or DQN11_RS06535 or DQN11_RS13580

54. 12mttritec2eACP[c][e]:nad[c]P+ oxidoreductase (A-specific), EC 1.3.1.10
   12-methyl-trans-tridec-2-enoyl-ACP + H+ + NADPH => 12-methyl-tridecanoyl-ACP + NADP+  (cytosol)
   Genes: DQN11_RS00305

55. 12-methyl-tridecanoyl-ACPmalonyl-[acyl-carrier-protein] C-acyltransferase (decarboxylating), EC 2.3.1.41
   12-methyl-tridecanoyl-ACP + H+ + Malonyl-[acyl-carrier protein] => 14-methyl-3-oxo-pentadecanoyl-ACP + acyl carrier protein + CO2  (cytosol)
   Genes: DQN11_RS13870 and (DQN11_RS04640 or DQN11_RS11935 or DQN11_RS13850 or DQN11_RS20755)

56. 14-methyl-3-oxo-pentadecanoyl-ACPNADP+ oxidoreductase, EC 1.1.1.100
   14-methyl-3-oxo-pentadecanoyl-ACP + H+ + NADPH <=> 14-methyl-3-hydroxy-pentadecanoyl-ACP + NADP+  (cytosol)
   Genes: DQN11_RS20750 or DQN11_RS20410 or DQN11_RS03605 or DQN11_RS11265 or DQN11_RS03190 or DQN11_RS13580 or DQN11_RS06535 or DQN11_RS04335 or DQN11_RS11325 or DQN11_RS03565 or DQN11_RS11955 or DQN11_RS04655 or DQN11_RS12255 or DQN11_RS13860

57. 14mtpentdec2eACP[c][e]:nad[c]P+ oxidoreductase (A-specific), EC 1.3.1.10
   14-methyl-trans-pentadec-2-enoyl-ACP + H+ + NADPH => 14-methyl-pentadecanoyl-ACP + NADP+  (cytosol)
   Genes: DQN11_RS00305

58. 4mtpent2eACP[c][e]:nad[c]P+ oxidoreductase (A-specific), EC 1.3.1.10
   4-methyl-trans-pent-2-enoyl-ACP + H+ + NADPH => 4-methyl-pentanoyl-ACP + NADP+  (cytosol)
   Genes: DQN11_RS00305

59. 4-methyl-pentanoyl-ACPmalonyl-[acyl-carrier-protein] C-acyltransferase (decarboxylating), EC 2.3.1.41
   4-methyl-pentanoyl-ACP + H+ + Malonyl-[acyl-carrier protein] => 6-methyl-3-oxo-heptanoyl-ACP + acyl carrier protein + CO2  (cytosol)
   Genes: DQN11_RS13870 and (DQN11_RS20755 or DQN11_RS13850 or DQN11_RS04640 or DQN11_RS11935)

60. 6-methyl-3-oxo-heptanoyl-ACPNADP+ oxidoreductase, EC 1.1.1.100
   6-methyl-3-oxo-heptanoyl-ACP + H+ + NADPH <=> 6-methyl-3-hydroxy-heptanoyl-ACP + NADP+  (cytosol)
   Genes: DQN11_RS03190 or DQN11_RS11265 or DQN11_RS03605 or DQN11_RS20410 or DQN11_RS20750 or DQN11_RS13860 or DQN11_RS12255 or DQN11_RS04655 or DQN11_RS11955 or DQN11_RS04335 or DQN11_RS03565 or DQN11_RS11325 or DQN11_RS06535 or DQN11_RS13580

61. 6mthept2eACP[c][e]:nad[c]P+ oxidoreductase (A-specific), EC 1.3.1.10
   6-methyl-trans-hept-2-enoyl-ACP + H+ + NADPH => 6-methyl-heptanoyl-ACP + NADP+  (cytosol)
   Genes: DQN11_RS00305

62. 6-methyl-heptanoyl-ACPmalonyl-[acyl-carrier-protein] C-acyltransferase (decarboxylating), EC 2.3.1.41
   6-methyl-heptanoyl-ACP + H+ + Malonyl-[acyl-carrier protein] => 8-methyl-3-oxo-nonanoyl-ACP + acyl carrier protein + CO2  (cytosol)
   Genes: (DQN11_RS20755 or DQN11_RS13850 or DQN11_RS04640 or DQN11_RS11935) and DQN11_RS13870

63. 8-methyl-3-oxo-nonanoyl-ACPNADP+ oxidoreductase, EC 1.1.1.100
   8-methyl-3-oxo-nonanoyl-ACP + H+ + NADPH <=> 8-methyl-3-hydroxy-nonanoyl-ACP + NADP+  (cytosol)
   Genes: DQN11_RS20750 or DQN11_RS20410 or DQN11_RS03605 or DQN11_RS11265 or DQN11_RS03190 or DQN11_RS13580 or DQN11_RS06535 or DQN11_RS11955 or DQN11_RS03565 or DQN11_RS04335 or DQN11_RS11325 or DQN11_RS13860 or DQN11_RS04655 or DQN11_RS12255

64. 8mtnon2eACP[c][e]:nad[c]P+ oxidoreductase (A-specific), EC 1.3.1.10
   8-methyl-trans-non-2-enoyl-ACP + H+ + NADPH => 8-methyl-nonanoyl-ACP + NADP+  (cytosol)
   Genes: DQN11_RS00305

65. 8-methyl-nonanoyl-ACPmalonyl-[acyl-carrier-protein] C-acyltransferase (decarboxylating), EC 2.3.1.41
   8-methyl-nonanoyl-ACP + H+ + Malonyl-[acyl-carrier protein] => 10-methyl-3-oxo-undecanoyl-ACP + acyl carrier protein + CO2  (cytosol)
   Genes: (DQN11_RS11935 or DQN11_RS04640 or DQN11_RS13850 or DQN11_RS20755) and DQN11_RS13870

66. 10-methyl-3-oxo-undecanoyl-ACPNADP+ oxidoreductase, EC 1.1.1.100
   10-methyl-3-oxo-undecanoyl-ACP + H+ + NADPH <=> 10-methyl-3-hydroxy-undecanoyl-ACP + NADP+  (cytosol)
   Genes: DQN11_RS06535 or DQN11_RS13580 or DQN11_RS13860 or DQN11_RS12255 or DQN11_RS04655 or DQN11_RS11955 or DQN11_RS03565 or DQN11_RS11325 or DQN11_RS04335 or DQN11_RS03605 or DQN11_RS20750 or DQN11_RS20410 or DQN11_RS03190 or DQN11_RS11265

67. 3-hydroxyacyl-CoA dehydratase (3-hydroxyisobutyryl-CoA), EC 4.2.1.17
   2-Methylprop-2-enoyl-CoA + H2O => (S)-3-Hydroxyisobutyryl-CoA  (cytosol)
   Genes: DQN11_RS01185 or DQN11_RS11360 or DQN11_RS06910 or DQN11_RS11365

68. 2-Methylprop-2-enoyl-CoA (2-Methylbut-2-enoyl-CoA), EC 4.2.1.17
   2-methylcrotonoyl-CoA(4-) + H2O <=> (2S,3S)-3-hydroxy-2-methylbutanoyl-CoA(4-)  (cytosol)
   Genes: DQN11_RS06910 or DQN11_RS11360 or DQN11_RS01185 or DQN11_RS11365

69. 3-hydroxyacyl-CoA dehydrogenase (2-Methylacetoacetyl-CoA), EC 1.1.1.35
   (2S,3S)-3-hydroxy-2-methylbutanoyl-CoA(4-) + NAD+ <=> 2-methylacetoacetyl-CoA(4-) + H+ + NADH  (cytosol)
   Genes: (DQN11_RS06910 or DQN11_RS01185) and unknown gene

70. Fatty-Acid- Coenzyme A Ligase (Tetradecanoate), EC 6.2.1.3
   ATP + CoA + tetradecanoate (n-C14:0) => AMP + Diphosphate + Tetradecanoyl-CoA (n-C14:0CoA)  (cytosol)
   Genes: DQN11_RS19700 or DQN11_RS10455

71. C160 Fatty Acid Activation, EC 6.2.1.3
   ATP + CoA + Hexadecanoate (n-C16:0) => AMP + Palmitoyl-CoA (n-C16:0CoA) + Diphosphate  (cytosol)
   Genes: DQN11_RS10455 or DQN11_RS19700

72. Fatty-Acid- Coenzyme A Ligase (Hexadecenoate)
   ATP + CoA + Hexadecenoate (n-C16:1) <=> AMP + Hexadecenoyl-CoA (n-C16:1CoA) + Diphosphate  (cytosol)
   Genes: DQN11_RS10455 or DQN11_RS19700

73. C180 Fatty Acid Activation, EC 6.2.1.3
   ATP + CoA + octadecanoate (n-C18:0) => AMP + Diphosphate + Stearoyl-CoA (n-C18:0CoA)  (cytosol)
   Genes: DQN11_RS19700 or DQN11_RS10455

74. C181 Fatty Acid Activation, EC 6.2.1.3
   ATP + CoA + octadecenoate (n-C18:1) => AMP + Octadecenoyl-CoA (n-C18:1CoA) + Diphosphate  (cytosol)
   Genes: DQN11_RS10455 or DQN11_RS19700

75. fatty-acid--CoA ligase (ANTEISO15), EC 6.2.1.3
   ATP + CoA + Fatty acid (Anteiso-C15:0) <=> fa4coa,Anteiso-C15:0 CoA Anteisopentadecanoyl-CoA + AMP + Diphosphate  (cytosol)
   Genes: DQN11_RS10455 or DQN11_RS19700

76. fatty-acid--CoA ligase (ANTEISO17), EC 6.2.1.3
   ATP + CoA + Fatty acid (Anteiso-C17:0) <=> fa12coa,Anteiso-C17:0 CoA Anteisoheptadecanoyl-CoA + AMP + Diphosphate  (cytosol)
   Genes: DQN11_RS10455 or DQN11_RS19700

77. fatty-acid--CoA ligase (ISO14), EC 6.2.1.3
   ATP + CoA + Fatty acid (Iso-C14:0) <=> AMP + fa1coa,Iso-C14:0 CoA Isotetradecanoyl-CoA + Diphosphate  (cytosol)
   Genes: DQN11_RS19700 or DQN11_RS10455

78. fatty-acid--CoA ligase (ISO15), EC 6.2.1.3
   ATP + CoA + Fatty acid (Iso-C15:0) <=> AMP + fa3coa,Iso-C15:0 CoA Isopentadecanoyl-CoA + Diphosphate  (cytosol)
   Genes: DQN11_RS10455 or DQN11_RS19700

79. fatty-acid--CoA ligase (ISO16), EC 6.2.1.3
   ATP + CoA + Fatty acid (iso-C16:0) <=> AMP + fa6coa,Iso-C16:0 CoA Isohexadecanoyl-CoA + Diphosphate  (cytosol)
   Genes: DQN11_RS19700 or DQN11_RS10455

80. fatty-acid--CoA ligase (ISO17), EC 6.2.1.3
   ATP + CoA + Fatty acid (Iso-C17:0) <=> AMP + fa11coa, Iso-C17:0 CoA Isoheptadecanoyl-CoA + Diphosphate  (cytosol)
   Genes: DQN11_RS19700 or DQN11_RS10455

81. 3-hydroxyacyl-CoA dehydrogenase (acetoacetyl-CoA), EC 1.1.1.35
   Acetoacetyl-CoA + H+ + NADH <=> (S)-3-hydroxybutanoyl-CoA(4-) + NAD+  (cytosol)
   Genes: unknown gene and (DQN11_RS06910 or DQN11_RS01185)

82. 3-hydroxyacyl-CoA dehydratase (3-hydroxybutanoyl-CoA), EC 4.2.1.17
   (S)-3-hydroxybutanoyl-CoA(4-) <=> crotonoyl-CoA(4-) + H2O  (cytosol)
   Genes: DQN11_RS11360 or DQN11_RS06910 or DQN11_RS01185 or DQN11_RS11365

83. 3-hydroxyacyl-CoA dehydrogenase (3-oxohexanoyl-CoA), EC 1.1.1.35
   3-Oxohexanoyl-CoA + H+ + NADH <=> (S)-3-Hydroxyhexanoyl-CoA + NAD+  (cytosol)
   Genes: (DQN11_RS06910 or DQN11_RS01185) and unknown gene

84. 3-hydroxyacyl-CoA dehydrogenase (3-oxooctanoyl-CoA), EC 1.1.1.35
   3-Oxooctanoyl-CoA + H+ + NADH <=> (S)-3-Hydroxyoctanoyl-CoA + NAD+  (cytosol)
   Genes: unknown gene and (DQN11_RS06910 or DQN11_RS01185)

85. 3-hydroxyacyl-CoA dehydratase (3-hydroxyoctanoyl-CoA), EC 4.2.1.17
   (S)-3-Hydroxyoctanoyl-CoA <=> H2O + trans-Oct-2-enoyl-CoA  (cytosol)
   Genes: DQN11_RS01185 or DQN11_RS11360 or DQN11_RS06910 or DQN11_RS11365

86. 3-hydroxyacyl-CoA dehydrogenase (3-oxodecanoyl-CoA), EC 1.1.1.35
   3-Oxodecanoyl-CoA + H+ + NADH <=> (S)-3-Hydroxydecanoyl-CoA + NAD+  (cytosol)
   Genes: unknown gene and (DQN11_RS06910 or DQN11_RS01185)

87. 3-hydroxyacyl-CoA dehydratase (3-hydroxydecanoyl-CoA), EC 4.2.1.17
   (S)-3-Hydroxydecanoyl-CoA <=> trans-Dec-2-enoyl-CoA + H2O  (cytosol)
   Genes: DQN11_RS11365 or DQN11_RS11360 or DQN11_RS01185 or DQN11_RS06910

88. 3-hydroxyacyl-CoA dehydrogenase (3-oxododecanoyl-CoA), EC 1.1.1.35
   3-Oxododecanoyl-CoA + H+ + NADH <=> (S)-3-Hydroxydodecanoyl-CoA + NAD+  (cytosol)
   Genes: unknown gene and (DQN11_RS06910 or DQN11_RS01185)

89. 3-hydroxyacyl-CoA dehydratase (3-hydroxydodecanoyl-CoA), EC 4.2.1.17
   (S)-3-Hydroxydodecanoyl-CoA <=> trans-Dodec-2-enoyl-CoA + H2O  (cytosol)
   Genes: DQN11_RS11365 or DQN11_RS11360 or DQN11_RS01185 or DQN11_RS06910

90. 3-hydroxyacyl-CoA dehydrogenase (3-oxotetradecanoyl-CoA), EC 1.1.1.35
   3-Oxotetradecanoyl-CoA + H+ + NADH <=> (S)-3-Hydroxytetradecanoyl-CoA + NAD+  (cytosol)
   Genes: (DQN11_RS06910 or DQN11_RS01185) and unknown gene

91. 3-hydroxyacyl-CoA dehydratase (3-hydroxytetradecanoyl-CoA), EC 4.2.1.17
   (S)-3-Hydroxytetradecanoyl-CoA <=> H2O + trans-Tetradec-2-enoyl-CoA  (cytosol)
   Genes: DQN11_RS06910 or DQN11_RS11360 or DQN11_RS01185 or DQN11_RS11365

92. 3-hydroxyacyl-CoA dehydrogenase (3-oxohexadecanoyl-CoA), EC 1.1.1.35
   3-oxopalmitoyl-CoA(4-) + H+ + NADH <=> (S)-3-Hydroxyhexadecanoyl-CoA + NAD+  (cytosol)
   Genes: unknown gene and (DQN11_RS06910 or DQN11_RS01185)

93. 3-hydroxyacyl-CoA dehydratase (3-hydroxyhexadecanoyl-CoA), EC 4.2.1.17
   (S)-3-Hydroxyhexadecanoyl-CoA <=> H2O + trans-Hexadec-2-enoyl-CoA  (cytosol)
   Genes: DQN11_RS11365 or DQN11_RS11360 or DQN11_RS06910 or DQN11_RS01185

94. 3-hydroxyadipyl-CoA dehydrogenase (NADH), EC 1.1.1.35
   (3S)-3-Hydroxyadipyl-CoA + NAD+ => H+ + NADH + 3-Oxoadipyl-CoA  (cytosol)
   Genes: unknown gene and (DQN11_RS06910 or DQN11_RS01185)

95. beta-ketoacyl-ACP synthase, EC 2.3.1.41
   Acetyl-ACP + H+ + Malonyl-[acyl-carrier protein] => acyl carrier protein + Acetoacetyl-ACP + CO2  (cytosol)
   Genes: (DQN11_RS13870 and (DQN11_RS04640 or DQN11_RS11935 or DQN11_RS20755 or DQN11_RS13850)) or DQN11_RS06960

96. 3-oxoacyl-[acyl-carrier-protein] reductase (n-C4:0), EC 1.1.1.100
   Acetoacetyl-ACP + H+ + NADPH <=> (3R)-3-Hydroxyacyl-[acyl-carrier protein] + NADP+  (cytosol)
   Genes: DQN11_RS20750 or DQN11_RS20410 or DQN11_RS03605 or DQN11_RS11265 or DQN11_RS03190 or DQN11_RS13580 or DQN11_RS06535 or DQN11_RS11955 or DQN11_RS11325 or DQN11_RS04335 or DQN11_RS03565 or DQN11_RS13860 or DQN11_RS12255 or DQN11_RS04655

97. 3-hydroxyacyl-[acyl-carrier-protein] dehydratase (n-C4:0), EC 4.2.1.59
   (3R)-3-Hydroxyacyl-[acyl-carrier protein] => But-2-enoyl-[acyl-carrier protein] + H2O  (cytosol)

98. enoyl-[acyl-carrier-protein] reductase (NADPH) (n-C4:0), EC 1.3.1.10
   But-2-enoyl-[acyl-carrier protein] + H+ + NADPH => Butyryl-ACP (n-C4:0ACP) + NADP+  (cytosol)
   Genes: DQN11_RS00305

99. 3-oxoacyl-[acyl-carrier-protein] synthase (n-C6:0), EC 2.3.1.41
   Butyryl-ACP (n-C4:0ACP) + H+ + Malonyl-[acyl-carrier protein] => 3-Oxohexanoyl-[acyl-carrier protein] + acyl carrier protein + CO2  (cytosol)
   Genes: ((DQN11_RS04640 or DQN11_RS11935 or DQN11_RS20755 or DQN11_RS13850) and DQN11_RS13870) or DQN11_RS06960

100. 3-oxoacyl-[acyl-carrier-protein] reductase (n-C6:0), EC 1.1.1.100
   3-Oxohexanoyl-[acyl-carrier protein] + H+ + NADPH <=> (R)-3-Hydroxyhexanoyl-[acyl-carrier protein] + NADP+  (cytosol)
   Genes: DQN11_RS20750 or DQN11_RS20410 or DQN11_RS03605 or DQN11_RS11265 or DQN11_RS03190 or DQN11_RS13580 or DQN11_RS06535 or DQN11_RS11955 or DQN11_RS03565 or DQN11_RS04335 or DQN11_RS11325 or DQN11_RS13860 or DQN11_RS04655 or DQN11_RS12255

101. 3-hydroxyacyl-[acyl-carrier-protein] dehydratase (n-C6:0), EC 4.2.1.59
   (R)-3-Hydroxyhexanoyl-[acyl-carrier protein] => H2O + trans-Hex-2-enoyl-[acyl-carrier protein]  (cytosol)

102. enoyl-[acyl-carrier-protein] reductase (NADPH) (n-C6:0), EC 1.3.1.10
   H+ + NADPH + trans-Hex-2-enoyl-[acyl-carrier protein] => Hexanoyl-ACP (n-C6:0ACP) + NADP+  (cytosol)
   Genes: DQN11_RS00305

103. 3-oxoacyl-[acyl-carrier-protein] synthase (n-C8:0), EC 2.3.1.41
   H+ + Hexanoyl-ACP (n-C6:0ACP) + Malonyl-[acyl-carrier protein] => 3-Oxooctanoyl-[acyl-carrier protein] + acyl carrier protein + CO2  (cytosol)
   Genes: (DQN11_RS13870 and (DQN11_RS13850 or DQN11_RS20755 or DQN11_RS04640 or DQN11_RS11935)) or DQN11_RS06960

104. 3-oxoacyl-[acyl-carrier-protein] reductase (n-C8:0), EC 1.1.1.100
   3-Oxooctanoyl-[acyl-carrier protein] + H+ + NADPH <=> (R)-3-Hydroxyoctanoyl-[acyl-carrier protein] + NADP+  (cytosol)
   Genes: DQN11_RS04655 or DQN11_RS12255 or DQN11_RS13860 or DQN11_RS03565 or DQN11_RS04335 or DQN11_RS11325 or DQN11_RS11955 or DQN11_RS06535 or DQN11_RS13580 or DQN11_RS03190 or DQN11_RS11265 or DQN11_RS03605 or DQN11_RS20750 or DQN11_RS20410

105. 3-hydroxyacyl-[acyl-carrier-protein] dehydratase (n-C8:0), EC 4.2.1.59
   (R)-3-Hydroxyoctanoyl-[acyl-carrier protein] => H2O + trans-Oct-2-enoyl-[acyl-carrier protein]  (cytosol)

106. enoyl-[acyl-carrier-protein] reductase (NADPH) (n-C8:0), EC 1.3.1.10
   H+ + NADPH + trans-Oct-2-enoyl-[acyl-carrier protein] => NADP+ + Octanoyl-ACP (n-C8:0ACP)  (cytosol)
   Genes: DQN11_RS00305

107. 3-oxoacyl-[acyl-carrier-protein] synthase (n-C10:0), EC 2.3.1.41
   H+ + Malonyl-[acyl-carrier protein] + Octanoyl-ACP (n-C8:0ACP) => 3-Oxodecanoyl-[acyl-carrier protein] + acyl carrier protein + CO2  (cytosol)
   Genes: ((DQN11_RS20755 or DQN11_RS13850 or DQN11_RS11935 or DQN11_RS04640) and DQN11_RS13870) or DQN11_RS06960

108. 3-oxoacyl-[acyl-carrier-protein] reductase (n-C10:0), EC 1.1.1.100
   3-Oxodecanoyl-[acyl-carrier protein] + H+ + NADPH <=> (R)-3-Hydroxydecanoyl-[acyl-carrier protein] + NADP+  (cytosol)
   Genes: DQN11_RS03190 or DQN11_RS11265 or DQN11_RS03605 or DQN11_RS20410 or DQN11_RS20750 or DQN11_RS12255 or DQN11_RS04655 or DQN11_RS13860 or DQN11_RS04335 or DQN11_RS11325 or DQN11_RS03565 or DQN11_RS11955 or DQN11_RS06535 or DQN11_RS13580

109. 3-hydroxyacyl-[acyl-carrier-protein] dehydratase (n-C10:0), EC 4.2.1.59
   (R)-3-Hydroxydecanoyl-[acyl-carrier protein] => H2O + trans-Dec-2-enoyl-[acyl-carrier protein]  (cytosol)

110. enoyl-[acyl-carrier-protein] reductase (NADPH) (n-C10:0), EC 1.3.1.10
   H+ + NADPH + trans-Dec-2-enoyl-[acyl-carrier protein] => Decanoyl-ACP (n-C10:0ACP) + NADP+  (cytosol)
   Genes: DQN11_RS00305

111. 3-oxoacyl-[acyl-carrier-protein] synthase (n-C12:0), EC 2.3.1.41
   Decanoyl-ACP (n-C10:0ACP) + H+ + Malonyl-[acyl-carrier protein] => 3-Oxododecanoyl-[acyl-carrier protein] + acyl carrier protein + CO2  (cytosol)
   Genes: ((DQN11_RS11935 or DQN11_RS04640 or DQN11_RS13850 or DQN11_RS20755) and DQN11_RS13870) or DQN11_RS06960

112. 3-oxoacyl-[acyl-carrier-protein] reductase (n-C12:0), EC 1.1.1.100
   3-Oxododecanoyl-[acyl-carrier protein] + H+ + NADPH <=> (R)-3-Hydroxydodecanoyl-[acyl-carrier protein] + NADP+  (cytosol)
   Genes: DQN11_RS03605 or DQN11_RS20410 or DQN11_RS20750 or DQN11_RS03190 or DQN11_RS11265 or DQN11_RS06535 or DQN11_RS13580 or DQN11_RS13860 or DQN11_RS04655 or DQN11_RS12255 or DQN11_RS11955 or DQN11_RS04335 or DQN11_RS03565 or DQN11_RS11325

113. 3-hydroxyacyl-[acyl-carrier-protein] dehydratase (n-C12:0), EC 4.2.1.59
   (R)-3-Hydroxydodecanoyl-[acyl-carrier protein] => H2O + trans-Dodec-2-enoyl-[acyl-carrier protein]  (cytosol)

114. enoyl-[acyl-carrier-protein] reductase (NADPH) (n-C12:0), EC 1.3.1.10
   H+ + NADPH + trans-Dodec-2-enoyl-[acyl-carrier protein] => Dodecanoyl-ACP (n-C12:0ACP) + NADP+  (cytosol)
   Genes: DQN11_RS00305

115. 3-oxoacyl-[acyl-carrier-protein] synthase (n-C14:0), EC 2.3.1.41
   Dodecanoyl-ACP (n-C12:0ACP) + H+ + Malonyl-[acyl-carrier protein] => 3-Oxotetradecanoyl-[acyl-carrier protein] + acyl carrier protein + CO2  (cytosol)
   Genes: ((DQN11_RS11935 or DQN11_RS04640 or DQN11_RS13850 or DQN11_RS20755) and DQN11_RS13870) or DQN11_RS06960

116. 3-oxoacyl-[acyl-carrier-protein] reductase (n-C14:0), EC 1.1.1.100
   3-Oxotetradecanoyl-[acyl-carrier protein] + H+ + NADPH <=> (R)-3-Hydroxytetradecanoyl-[acyl-carrier protein] + NADP+  (cytosol)
   Genes: DQN11_RS20410 or DQN11_RS20750 or DQN11_RS03605 or DQN11_RS11265 or DQN11_RS03190 or DQN11_RS13580 or DQN11_RS06535 or DQN11_RS11955 or DQN11_RS03565 or DQN11_RS11325 or DQN11_RS04335 or DQN11_RS13860 or DQN11_RS04655 or DQN11_RS12255

117. 3-hydroxyacyl-[acyl-carrier-protein] dehydratase (n-C14:0), EC 4.2.1.59
   (R)-3-Hydroxytetradecanoyl-[acyl-carrier protein] => H2O + trans-Tetradec-2-enoyl-[acyl-carrier protein]  (cytosol)

118. enoyl-[acyl-carrier-protein] reductase (NADPH) (n-C14:0), EC 1.3.1.10
   H+ + NADPH + trans-Tetradec-2-enoyl-[acyl-carrier protein] => Myristoyl-ACP (n-C14:0ACP) + NADP+  (cytosol)
   Genes: DQN11_RS00305

119. 3-oxoacyl-[acyl-carrier-protein] synthase (n-C16:0), EC 2.3.1.41
   H+ + Malonyl-[acyl-carrier protein] + Myristoyl-ACP (n-C14:0ACP) => 3-Oxohexadecanoyl-[acyl-carrier protein] + acyl carrier protein + CO2  (cytosol)
   Genes: (DQN11_RS13870 and (DQN11_RS13850 or DQN11_RS20755 or DQN11_RS04640 or DQN11_RS11935)) or DQN11_RS06960

120. 3-oxoacyl-[acyl-carrier-protein] reductase (n-C16:0), EC 1.1.1.100
   3-Oxohexadecanoyl-[acyl-carrier protein] + H+ + NADPH <=> R-3-hydroxypalmitoyl-[acyl-carrier protein] + NADP+  (cytosol)
   Genes: DQN11_RS03190 or DQN11_RS11265 or DQN11_RS03605 or DQN11_RS20410 or DQN11_RS20750 or DQN11_RS12255 or DQN11_RS04655 or DQN11_RS13860 or DQN11_RS04335 or DQN11_RS03565 or DQN11_RS11325 or DQN11_RS11955 or DQN11_RS06535 or DQN11_RS13580

121. 3-hydroxyacyl-[acyl-carrier-protein] dehydratase (n-C16:0), EC 4.2.1.59
   R-3-hydroxypalmitoyl-[acyl-carrier protein] => H2O + trans-Hexadec-2-enoyl-[acyl-carrier protein]  (cytosol)

122. enoyl-[acyl-carrier-protein] reductase (NADPH) (n-C16:0), EC 1.3.1.10
   H+ + NADPH + trans-Hexadec-2-enoyl-[acyl-carrier protein] => NADP+ + Palmitoyl-ACP (n-C16:0ACP)  (cytosol)
   Genes: DQN11_RS00305

123. 3-oxoacyl-[acyl-carrier-protein] synthase (n-C18:0), EC 2.3.1.41
   H+ + Malonyl-[acyl-carrier protein] + Palmitoyl-ACP (n-C16:0ACP) => 3-Oxooctadecanoyl-[acyl-carrier protein] + acyl carrier protein + CO2  (cytosol)
   Genes: DQN11_RS13870 and (DQN11_RS11935 or DQN11_RS04640 or DQN11_RS13850 or DQN11_RS20755)

124. 3-oxoacyl-[acyl-carrier-protein] reductase (n-C18:0), EC 1.1.1.100
   3-Oxooctadecanoyl-[acyl-carrier protein] + H+ + NADPH <=> (R)-3-Hydroxyoctadecanoyl-[acyl-carrier protein] + NADP+  (cytosol)
   Genes: DQN11_RS13580 or DQN11_RS06535 or DQN11_RS04335 or DQN11_RS03565 or DQN11_RS11325 or DQN11_RS11955 or DQN11_RS04655 or DQN11_RS12255 or DQN11_RS13860 or DQN11_RS20410 or DQN11_RS20750 or DQN11_RS03605 or DQN11_RS11265 or DQN11_RS03190

125. 3-hydroxyacyl-[acyl-carrier-protein] dehydratase (n-C18:0), EC 4.2.1.59
   (R)-3-Hydroxyoctadecanoyl-[acyl-carrier protein] => H2O + trans-octadec-2-enoyl-[acyl-carrier protein]  (cytosol)

126. enoyl-[acyl-carrier-protein] reductase (NADPH) (n-C18:0), EC 1.3.1.10
   H+ + NADPH + trans-octadec-2-enoyl-[acyl-carrier protein] => NADP+ + Octadecanoyl-ACP (n-C18:0ACP)  (cytosol)
   Genes: DQN11_RS00305

Genes: DQN11_RS03190, DQN11_RS11265, DQN11_RS03605, DQN11_RS20410, DQN11_RS20750, DQN11_RS12255, DQN11_RS04655, DQN11_RS13860, DQN11_RS04335, DQN11_RS11325, DQN11_RS03565, DQN11_RS11955, DQN11_RS06535, DQN11_RS13580, DQN11_RS20755, DQN11_RS13850, DQN11_RS11935, DQN11_RS04640, DQN11_RS13870, DQN11_RS06960, DQN11_RS00305, DQN11_RS11360, DQN11_RS06910, DQN11_RS01185, DQN11_RS11365, DQN11_RS19700, DQN11_RS10455